Organism: Streptomyces malaysiensis. Proteins placed by automatic annotation (unreviewed entries).

Sub-pathway: prephenate from chorismate
Step 1 of 1: chorismate mutase (EC 5.4.99.5). Genes: SMF913_11468 (A0A291SJC2)
  chorismate = prephenate [RHEA:13897]

Pathway: prephenate biosynthesis (metabolic intermediate biosynthesis) in Streptomyces malaysiensis.
